A KEGG organism pathway
Organism: Campylobacter lanienae (Prokaryotes > Bacteria > Campylobacterota > Campylobacter)
Genes are placed on KEGG's reference pathway by orthology. The organism may not use every step.

[Reactions]
L-Aspartate => 4-Phospho-L-aspartate. ATP + L-Aspartate <=> ADP + 4-Phospho-L-aspartate (R00480, EC 2.7.2.4). Catalysed by aspartate kinase: lysC (CLAN_0877).
Sulfate => Adenylyl sulfate. ATP + Sulfate <=> Diphosphate + Adenylyl sulfate (R00529, EC 2.7.7.4). Catalysed by sulfate adenylyltransferase: sat (CLAN_1605).
Pyruvate + L-Aspartate 4-semialdehyde => (2S,4S)-4-Hydroxy-2,3,4,5-tetrahydrodipicolinate. L-Aspartate 4-semialdehyde + Pyruvate <=> (2S,4S)-4-Hydroxy-2,3,4,5-tetrahydrodipicolinate + H2O (R10147, EC 4.3.3.7). Catalysed by 4-hydroxy-tetrahydrodipicolinate synthase: dapA (CLAN_0895).
(2S,4S)-4-Hydroxy-2,3,4,5-tetrahydrodipicolinate => 2,3,4,5-Tetrahydrodipicolinate. 2,3,4,5-Tetrahydrodipicolinate + NAD+ + H2O <=> (2S,4S)-4-Hydroxy-2,3,4,5-tetrahydrodipicolinate + NADH + H+ (R04198, EC 1.17.1.8). Catalysed by 4-hydroxy-tetrahydrodipicolinate reductase: dapB (CLAN_1342).
(2S,4S)-4-Hydroxy-2,3,4,5-tetrahydrodipicolinate => 2,3,4,5-Tetrahydrodipicolinate. 2,3,4,5-Tetrahydrodipicolinate + NADP+ + H2O <=> (2S,4S)-4-Hydroxy-2,3,4,5-tetrahydrodipicolinate + NADPH + H+ (R04199, EC 1.17.1.8). Catalysed by 4-hydroxy-tetrahydrodipicolinate reductase: dapB.

[Other genes on the map]
asd (CLAN_0363): aspartate-semialdehyde dehydrogenase [K00133; EC 1.2.1.11]

Name of this pathway: Monobactam biosynthesis - Campylobacter lanienae
KEGG pathway clx00261
Class: Metabolism > Biosynthesis of other secondary metabolites
